A KEGG organism pathway
Organism: Streptomyces lividans (Prokaryotes > Bacteria > Actinomycetota > Streptomyces)
Genes are placed on KEGG's reference pathway by orthology. The organism may not use every step.

Genes:
* SLIV_07720: DNA polymerase III subunit epsilon [K02342; EC 2.7.7.7]
* SLIV_28580: DNA polymerase III subunit epsilon [K02342; EC 2.7.7.7]
* SLIV_30105: DNA polymerase III subunit epsilon [K02342; EC 2.7.7.7]
* dnaE (SLIV_27385): DNA polymerase III subunit alpha [K02337; EC 2.7.7.7]
* SLIV_18100: DNA polymerase III subunits gamma and tau [K02343; EC 2.7.7.7]
* SLIV_20580: DNA polymerase III subunit delta' [K02341; EC 2.7.7.7]
* SLIV_24865: DNA-binding protein [K02340; EC 2.7.7.7]
* dnaN (SLIV_18870): DNA polymerase III subunit beta [K02338; EC 2.7.7.7]
* dnaB (SLIV_18710): Replicative DNA helicase [K02314; EC 5.6.2.3]
* dnaG (SLIV_25345): DNA primase [K02316; EC 2.7.7.101]
* ssb2 (SLIV_18730): Single-stranded DNA-binding protein 2 [K03111]
* ssb1 (SLIV_24260): Single-stranded DNA-binding protein 1 [K03111]
* rnhA (SLIV_02875): Ribonuclease HI [K03469; EC 3.1.26.4]
* SLIV_26225: bifunctional RNase H/acid phosphatase [K22316; EC 3.1.26.4, 3.1.3.73]
* rnhB (SLIV_09555): Ribonuclease HII [K03470; EC 3.1.26.4]
* polA (SLIV_27700): DNA polymerase I [K02335; EC 2.7.7.7]
* ligA2 (SLIV_01700): DNA ligase 2 [K01972; EC 6.5.1.2]
* ligA1 (SLIV_11035): DNA ligase 1 [K01972; EC 6.5.1.2]

This pathway is DNA replication - Streptomyces lividans.
KEGG pathway slv03030
Class: Genetic Information Processing > Replication and repair
